MapMan bin: Cellular respiration > oxidative phosphorylation > cytochrome c oxidase complex > assembly > HCC/SCO1 component
Species: Galdieria sulphuraria
Database: MapMan bin assignment (Mercator4 X4, Ensembl Plants 39)
Identifier: 2.4.5.2.9
Parent bin: Cellular respiration > oxidative phosphorylation > cytochrome c oxidase complex > assembly

Genes assigned to this bin (1):
- Gasu_32890 (inner mitochondrial membrane protein Sco1p)
